Organism: Amborella trichopoda
Source: MapMan bin assignment (PLAZA 5.0)

Chalcone isomerase (4):
ATR0759G079, ATR0759G123, ATR0759G124, ATR1127G203

MapMan bin: Secondary metabolism > phenolics > flavonoid biosynthesis > flavanones
Identifier: 9.2.2.3
Parent bin: Secondary metabolism > phenolics > flavonoid biosynthesis
Child terms with annotated genes: Secondary metabolism > phenolics > flavonoid biosynthesis > flavanones > chalcone isomerase (4)
